EMBL GEMs Bacillus alkalitelluris 10368: Nitrogen metabolism
Organism: Bacillus alkalitelluris 10368
5 reactions and 2 genes.
The model file names no subsystems; reactions are grouped by the subsystem or pathway that their identifiers have in BiGG, VMH, KEGG or MetaCyc, so a group may be only a fragment of its pathway.

reaction | equation | compartment | EC | gene rule | PMID
Allantoinase | Allantoin + H2O → Allantoate + H+ | cytosol | 3.5.2.5 | WP_088076043.1 | -
Carboxylic acid dissociation | CO2 + H2O ⇌ Carbonic acid | cytosol | - | WP_088074161.1 | -
Nitrite Reductase (Ubiquinole-8, periplasm) | 3 Ubiquinol-8 [cytosol] + 2 H+ [periplasm] + Nitrite [periplasm] → 3 Ubiquinone-8 [cytosol] + 2 H2O [periplasm] + Ammonium [periplasm] | several | - | - | -
Nitrite Reductase (Menaquinole-8, periplasm) | 3 Menaquinol 8 [cytosol] + 2 H+ [periplasm] + Nitrite [periplasm] → 3 Menaquinone 8 [cytosol] + 2 H2O [periplasm] + Ammonium [periplasm] | several | - | - | -
Ureidoglycolate hydrolase | 2 H+ + H2O + (-)-Ureidoglycolate → CO2 + Glyoxylate + 2 Ammonium | cytosol | 3.5.3.19 | - | -